Organism: Catalinimonas alkaloidigena. Proteins placed by automatic annotation (unreviewed entries).

Sub-pathway: L-glutamate from L-proline
Step 2 of 2: L-glutamate gamma-semialdehyde dehydrogenase (EC 1.2.1.88). Genes: SAMN05421823_103662 (A0A1G9F3P7)
  L-glutamate 5-semialdehyde + NAD(+) + H2O = L-glutamate + NADH + 2 H(+) [RHEA:30235]

Pathway: L-proline degradation into L-glutamate (amino-acid degradation) in Catalinimonas alkaloidigena.
